A KEGG organism pathway
Organism: Nocardia sp. CS682 (Prokaryotes > Bacteria > Actinomycetota > Nocardia)
Genes are placed on KEGG's reference pathway by orthology. The organism may not use every step.

[Reaction sequence 1]
Step 1: D-Fructose 6-phosphate => D-Glucosamine 6-phosphate. L-Glutamine + D-Fructose 6-phosphate <=> L-Glutamate + D-Glucosamine 6-phosphate (R00768, EC 2.6.1.16). Catalysed by glutamine---fructose-6-phosphate transaminase (isomerizing): glmS (DMB37_25935).
Step 2: D-Glucosamine 6-phosphate <=> alpha-D-Glucosamine 1-phosphate. alpha-D-Glucosamine 1-phosphate <=> D-Glucosamine 6-phosphate (R02060, EC 5.4.2.10). Catalysed by phosphoglucosamine mutase: DMB37_25880.
Step 3: alpha-D-Glucosamine 1-phosphate => N-Acetyl-alpha-D-glucosamine 1-phosphate. Acetyl-CoA + alpha-D-Glucosamine 1-phosphate <=> CoA + N-Acetyl-alpha-D-glucosamine 1-phosphate (R05332, EC 2.3.1.157). Catalysed by bifunctional UDP-N-acetylglucosamine pyrophosphorylase / glucosamine-1-phosphate N-acetyltransferase: glmU (DMB37_15905).
Step 4: N-Acetyl-alpha-D-glucosamine 1-phosphate => UDP-N-acetyl-alpha-D-glucosamine. UTP + N-Acetyl-alpha-D-glucosamine 1-phosphate <=> Diphosphate + UDP-N-acetyl-alpha-D-glucosamine (R00416, EC 2.7.7.23). Catalysed by bifunctional UDP-N-acetylglucosamine pyrophosphorylase / glucosamine-1-phosphate N-acetyltransferase: glmU.
Step 5: UDP-N-acetyl-alpha-D-glucosamine => UDP-N-acetyl-3-(1-carboxyvinyl)-D-glucosamine. Phosphoenolpyruvate + UDP-N-acetyl-alpha-D-glucosamine <=> UDP-N-acetyl-3-(1-carboxyvinyl)-D-glucosamine + Orthophosphate (R00660, EC 2.5.1.7). Catalysed by UDP-N-acetylglucosamine 1-carboxyvinyltransferase: murA (DMB37_27205).
Step 6: UDP-N-acetyl-3-(1-carboxyvinyl)-D-glucosamine => UDP-N-acetylmuramate. UDP-N-acetylmuramate + NAD+ <=> UDP-N-acetyl-3-(1-carboxyvinyl)-D-glucosamine + NADH + H+ (R03191, EC 1.3.1.98). Catalysed by UDP-N-acetylmuramate dehydrogenase: murB (DMB37_17780). Alternatively: UDP-N-acetylmuramate + NADP+ <=> UDP-N-acetyl-3-(1-carboxyvinyl)-D-glucosamine + NADPH + H+ (R03192, EC 1.3.1.98). Catalysed by UDP-N-acetylmuramate dehydrogenase: murB.

[Reaction sequence 2]
Step 1: alpha-D-Glucose => alpha-D-Glucose 6-phosphate. ATP + alpha-D-Glucose <=> ADP + alpha-D-Glucose 6-phosphate (R01786, EC 2.7.1.2). Catalysed by glucokinase: DMB37_17740, DMB37_18150, DMB37_32005. Alternatively: Polyphosphate + alpha-D-Glucose <=> Polyphosphate + alpha-D-Glucose 6-phosphate (R02189, EC 2.7.1.63). Catalysed by polyphosphate glucokinase: DMB37_08325.
Step 2: alpha-D-Glucose 6-phosphate <=> D-Glucose 1-phosphate. D-Glucose 1-phosphate <=> alpha-D-Glucose 6-phosphate (R00959, EC 5.4.2.2). Catalysed by phosphoglucomutase: DMB37_12525.
Step 3: D-Glucose 1-phosphate <=> UDP-glucose. UTP + D-Glucose 1-phosphate <=> Diphosphate + UDP-glucose (R00289, EC 2.7.7.9). Catalysed by UTP--glucose-1-phosphate uridylyltransferase: DMB37_16300, DMB37_32375.

[Reaction sequence 3]
Step 1: D-Fructose 6-phosphate <=> D-Mannose 6-phosphate. D-Mannose 6-phosphate <=> D-Fructose 6-phosphate (R00772, EC 5.3.1.8). Catalysed by mannose-6-phosphate isomerase: manA (DMB37_13850).
Step 2: D-Mannose 6-phosphate <=> D-Mannose 1-phosphate (R01818, EC 5.4.2.8). Catalysed by phosphomannomutase: DMB37_13840, DMB37_26470.
Step 3: D-Mannose 1-phosphate <=> GDP-mannose. GTP + D-Mannose 1-phosphate <=> Diphosphate + GDP-mannose (R00885, EC 2.7.7.13). Catalysed by mannose-1-phosphate guanylyltransferase: DMB37_13905.

[Reaction sequence 4]
Step 1: UDP-glucose <=> UDP-alpha-D-galactose (R00291, EC 5.1.3.2). Catalysed by UDP-glucose 4-epimerase: galE (DMB37_08505), DMB37_17655, DMB37_20285.
Step 2: UDP-alpha-D-galactose <=> UDP-alpha-D-galactofuranose (R00505, EC 5.4.99.9). Catalysed by UDP-galactopyranose mutase: glf (DMB37_21705).

[Further reactions]
  1,6-Anhydro-N-acetyl-beta-muramate => N-Acetylmuramic acid 6-phosphate. ATP + 1,6-Anhydro-N-acetyl-beta-muramate + H2O <=> ADP + N-Acetylmuramic acid 6-phosphate (R12755, EC 2.7.1.170). Catalysed by anhydro-N-acetylmuramic acid kinase: DMB37_11605.
  UDP-glucose => UDP-glucuronate. UDP-glucose + H2O + 2 NAD+ <=> UDP-glucuronate + 2 NADH + 2 H+ (R00286, EC 1.1.1.22). Catalysed by UDPglucose 6-dehydrogenase: DMB37_03780, DMB37_19220.
  alpha-D-Galactose => alpha-D-Galactose 1-phosphate. ATP + alpha-D-Galactose <=> ADP + alpha-D-Galactose 1-phosphate (R01092, EC 2.7.1.6). Catalysed by galactokinase: galK (DMB37_13025).
  Chitin => N-Acetyl-D-glucosamine. Chitin + H2O <=> N-Acetyl-D-glucosamine + Chitin (R01206, EC 3.2.1.14). Catalysed by chitinase: DMB37_09725.
  N-Acetyl-D-glucosamine 6-phosphate => D-Glucosamine 6-phosphate. N-Acetyl-D-glucosamine 6-phosphate + H2O <=> D-Glucosamine 6-phosphate + Acetate (R02059, EC 3.5.1.25). Catalysed by N-acetylglucosamine-6-phosphate deacetylase: DMB37_18155.
  Chitin => Chitobiose. Chitin + H2O <=> Chitobiose + Chitin (R02334, EC 3.2.1.14). Catalysed by chitinase: DMB37_09725.
  Chitobiose => N-Acetyl-D-glucosamine. Chitobiose + H2O <=> 2 N-Acetyl-D-glucosamine (R00022, EC 3.2.1.52). Catalysed by beta-N-acetylhexosaminidase: DMB37_19660; hexosaminidase: DMB37_04885, DMB37_16440, DMB37_35310.
  N-Acetylmuramic acid 6-phosphate <=> N-Acetyl-D-glucosamine 6-phosphate. (R)-Lactate + N-Acetyl-D-glucosamine 6-phosphate <=> N-Acetylmuramic acid 6-phosphate + H2O (R08555, EC 4.2.1.126). Catalysed by N-acetylmuramic acid 6-phosphate etherase: murQ (DMB37_11615).
  alpha-D-Glucose 6-phosphate <=> beta-D-Fructose 6-phosphate (R02740, EC 5.3.1.9). Catalysed by glucose-6-phosphate isomerase: DMB37_16510.
  alpha-D-Glucose 6-phosphate <=> D-Fructose 6-phosphate (R13199, EC 5.3.1.9). Catalysed by glucose-6-phosphate isomerase: DMB37_16510.
  D-Glucose 1-phosphate <=> ADP-glucose. ATP + D-Glucose 1-phosphate <=> Diphosphate + ADP-glucose (R00948, EC 2.7.7.27). Catalysed by glucose-1-phosphate adenylyltransferase: glgC (DMB37_14430).
  D-Glucose 1-phosphate <=> CDP-glucose. CTP + D-Glucose 1-phosphate <=> Diphosphate + CDP-glucose (R00956, EC 2.7.7.33). Catalysed by glucose-1-phosphate cytidylyltransferase: DMB37_39430.
  D-Glucose 1-phosphate => dTDP-glucose. dTTP + D-Glucose 1-phosphate <=> Diphosphate + dTDP-glucose (R02328, EC 2.7.7.24). Catalysed by glucose-1-phosphate thymidylyltransferase: rfbA (DMB37_21875).
  UDP-L-arabinose <=> UDP-L-arabinofuranose (R09009, EC 5.4.99.9). Catalysed by UDP-galactopyranose mutase: glf.

Name of this pathway: Amino sugar and nucleotide sugar metabolism - Nocardia sp. CS682
KEGG pathway noz00520
Class: Metabolism > Glycan biosynthesis and metabolism

[Modules complete in this genome]
  UDP-Glc biosynthesis, Glc => UDP-Glc (M00549)
  UDP-GlcNAc biosynthesis, prokaryotes, Fru-6P => UDP-GlcNAc (M00909)
  UDP-MurNAc biosynthesis, Fru-6P => UDP-MurNAc (M00995)
  UDP-Galf biosynthesis, UDP-Glc => UDP-Galf (M01004)
  GDP-Man biosynthesis, Fru-6P => GDP-Man (M01000)
